L-valine degradation in Pseudogulbenkiania subflava DSM 22618

Class: Amino-acid degradation. Proteins placed by automatic annotation (unreviewed entries).

Member: 3-hydroxyisobutyrate dehydrogenase (EC 1.1.1.31). Genes: SAMN02745746_01003 (A0A1Y6BF15), SAMN02745746_03175 (A0A1Y6C2T1)
  3-hydroxy-2-methylpropanoate + NAD(+) = 2-methyl-3-oxopropanoate + NADH + H(+) [RHEA:17681]
